DTMP biosynthesis via salvage pathway in Rhizobium azibense

Class: Pyrimidine metabolism. Proteins placed by automatic annotation (unreviewed entries).

Sub-pathway: dTMP from thymine
Step 1 of 2: thymidine phosphorylase (EC 2.4.2.4); pyrimidine-nucleoside phosphorylase (EC 2.4.2.2). Genes: deoA (EV130_104428, A0A4R3QYV6)
  thymidine + phosphate = 2-deoxy-alpha-D-ribose 1-phosphate + thymine [RHEA:16037]
